Organism: Lupinus albus
Source: MapMan bin assignment (PLAZA 5.0)

Genes assigned to this bin (5):
Lalb_Chr02g0141661, Lalb_Chr06g0161841, Lalb_Chr10g0098221, Lalb_Chr17g0340611, Lalb_Chr21g0305641

MapMan bin: Lipid metabolism > sphingolipid biosynthesis > sphingobase hydroxylase (SBH)
Identifier: 5.4.4
Parent bin: Lipid metabolism > sphingolipid biosynthesis
